Phosphatidylcholine biosynthesis in Wallemia mellicola CBS 633.66

Class: Phospholipid metabolism. Proteins placed by automatic annotation (unreviewed entries).

Member: phosphatidylethanolamine N-methyltransferase (EC 2.1.1.17). Genes: WALSEDRAFT_43451 (I4YHD0)
  a 1,2-diacyl-sn-glycero-3-phosphoethanolamine + S-adenosyl-L-methionine = a 1,2-diacyl-sn-glycero-3-phospho-N-methylethanolamine + S-adenosyl-L-homocysteine + H(+) [RHEA:11164]
Member: phosphatidyl-N-methylethanolamine N-methyltransferase (EC 2.1.1.71). Genes: WALSEDRAFT_42623 (I4YHP2)
  a 1,2-diacyl-sn-glycero-3-phospho-N,N-dimethylethanolamine + S-adenosyl-L-methionine = a 1,2-diacyl-sn-glycero-3-phosphocholine + S-adenosyl-L-homocysteine + H(+) [RHEA:32739]
  a 1,2-diacyl-sn-glycero-3-phospho-N-methylethanolamine + S-adenosyl-L-methionine = a 1,2-diacyl-sn-glycero-3-phospho-N,N-dimethylethanolamine + S-adenosyl-L-homocysteine + H(+) [RHEA:32735]
